Pentose phosphate pathway in Williamsoniiplasma luminosum PIMN-1

Genome GCF_002803985.1 (Mycoplasmota); 4 of 8 orthologous groups present.

- Pgl, 6-phosphogluconolactonase (COG0363; EC 3.1.1.31): ELUMI_RS04420 (WP_025734805.1, 239 aa)
  6-phospho-D-glucono-1,5-lactone + H2O = 6-phospho-D-gluconate + H(+)
- Rpe, Ribulose-5-phosphate 3-epimerase (COG0036; EC 5.1.3.1): ELUMI_RS01850 (WP_025734108.1, 221 aa), ELUMI_RS02100 (WP_025734154.1, 222 aa), ELUMI_RS02130 (WP_025734816.1, 216 aa)
  D-ribulose 5-phosphate = D-xylulose 5-phosphate
- RpiB, Ribose 5-phosphate isomerase B (COG0698; EC 5.3.1.6): ELUMI_RS00590 (WP_025734423.1, 147 aa), ELUMI_RS04125 (WP_025734743.1, 169 aa), ELUMI_RS04130 (WP_025734744.1, 141 aa)
  aldehydo-D-ribose 5-phosphate = D-ribulose 5-phosphate
- TktA, Transketolase (COG0021; EC 2.2.1.1): ELUMI_RS02135 (WP_035019147.1, 658 aa), ELUMI_RS03170 (WP_025734209.1, 661 aa)
  D-sedoheptulose 7-phosphate + D-glyceraldehyde 3-phosphate = aldehydo-D-ribose 5-phosphate + D-xylulose 5-phosphate
Not found in this genome: Zwf (COG0364), Gnd (COG0362), RpiA (COG0120), TalB (COG0176)
